Na+-translocating NADH dehydrogenase in Aphanizomenon flos-aquae DEX188

Genome GCA_017346855.1 (Cyanobacteriota); 1 of 7 orthologous groups present.

- NqrB, Na+-transporting NADH:ubiquinone oxidoreductase, subunit NqrB (COG1805; EC 7.2.1.1): HEQ12_18825 (QSV69309.1, 279 aa)
Not found in this genome: NqrA (COG1726), NqrC (COG2869), NqrD (COG1347), NqrE (COG2209), NqrF (COG2871), NqrM (COG2991)
